Fatty acid biosynthesis - Thermoanaerobacter wiegelii
KEGG pathway twi00061
Organism: Thermoanaerobacter wiegelii (Prokaryotes > Bacteria > Clostridia > Thermoanaerobacter)
The steps and any description are KEGG's general ones. This genome's genes are matched to them by orthology.
Class: Metabolism > Lipid metabolism

## Fatty acid biosynthesis, elongation (module M00083, complete in this genome)
Step 1: Acetyl-[acyl-carrier protein] + Malonyl-[acyl-carrier protein] => Acetoacetyl-[acp]. Acetyl-[acyl-carrier protein] + Malonyl-[acyl-carrier protein] <=> Acetoacetyl-[acp] + CO2 + Acyl-carrier protein (R04355, EC 2.3.1.179). Catalysed by 3-oxoacyl-[acyl-carrier-protein] synthase II: Thewi_1425.
Step 2: Acetoacetyl-[acp] <=> (3R)-3-Hydroxybutanoyl-[acyl-carrier protein]. (3R)-3-Hydroxybutanoyl-[acyl-carrier protein] + NADP+ <=> Acetoacetyl-[acp] + NADPH + H+ (R04533, EC 1.1.1.100). Catalysed by 3-oxoacyl-[acyl-carrier protein] reductase: Thewi_0068, Thewi_1427.
Step 3: (3R)-3-Hydroxybutanoyl-[acyl-carrier protein] <=> But-2-enoyl-[acyl-carrier protein]. (3R)-3-Hydroxybutanoyl-[acyl-carrier protein] <=> But-2-enoyl-[acyl-carrier protein] + H2O (R04428, EC 4.2.1.59). Catalysed by 3-hydroxyacyl-[acyl-carrier-protein] dehydratase: Thewi_0181.
Step 4: But-2-enoyl-[acyl-carrier protein] <=> Butyryl-[acp]. Butyryl-[acp] + NAD+ <=> But-2-enoyl-[acyl-carrier protein] + NADH + H+ (R04429, EC 1.3.1.9). Catalysed by enoyl-[acyl-carrier protein] reductase II: Thewi_1429.
Step 5: Butyryl-[acp] + Malonyl-[acyl-carrier protein] => 3-Oxohexanoyl-[acp]. Butyryl-[acp] + Malonyl-[acyl-carrier protein] <=> 3-Oxohexanoyl-[acp] + CO2 + Acyl-carrier protein (R04952, EC 2.3.1.179). Catalysed by 3-oxoacyl-[acyl-carrier-protein] synthase II: Thewi_1425.
Step 6: 3-Oxohexanoyl-[acp] <=> (3R)-3-Hydroxyhexanoyl-[acyl-carrier protein]. (3R)-3-Hydroxyhexanoyl-[acyl-carrier protein] + NADP+ <=> 3-Oxohexanoyl-[acp] + NADPH + H+ (R04953, EC 1.1.1.100). Catalysed by 3-oxoacyl-[acyl-carrier protein] reductase: Thewi_0068, Thewi_1427.
Step 7: (3R)-3-Hydroxyhexanoyl-[acyl-carrier protein] <=> trans-Hex-2-enoyl-[acp]. (3R)-3-Hydroxyhexanoyl-[acyl-carrier protein] <=> trans-Hex-2-enoyl-[acp] + H2O (R04954, EC 4.2.1.59). Catalysed by 3-hydroxyacyl-[acyl-carrier-protein] dehydratase: Thewi_0181.
Step 8: trans-Hex-2-enoyl-[acp] <=> Hexanoyl-[acp]. Hexanoyl-[acp] + NAD+ <=> trans-Hex-2-enoyl-[acp] + NADH + H+ (R04955, EC 1.3.1.9). Catalysed by enoyl-[acyl-carrier protein] reductase II: Thewi_1429.
Step 9: Hexanoyl-[acp] + Malonyl-[acyl-carrier protein] => 3-Oxooctanoyl-[acp]. Hexanoyl-[acp] + Malonyl-[acyl-carrier protein] <=> 3-Oxooctanoyl-[acp] + CO2 + Acyl-carrier protein (R04957, EC 2.3.1.179). Catalysed by 3-oxoacyl-[acyl-carrier-protein] synthase II: Thewi_1425.
Step 10: 3-Oxooctanoyl-[acp] <=> (3R)-3-Hydroxyoctanoyl-[acyl-carrier protein]. (3R)-3-Hydroxyoctanoyl-[acyl-carrier protein] + NADP+ <=> 3-Oxooctanoyl-[acp] + NADPH + H+ (R04536, EC 1.1.1.100). Catalysed by 3-oxoacyl-[acyl-carrier protein] reductase: Thewi_0068, Thewi_1427.
Step 11: (3R)-3-Hydroxyoctanoyl-[acyl-carrier protein] <=> trans-Oct-2-enoyl-[acp]. (3R)-3-Hydroxyoctanoyl-[acyl-carrier protein] <=> trans-Oct-2-enoyl-[acp] + H2O (R04537, EC 4.2.1.59). Catalysed by 3-hydroxyacyl-[acyl-carrier-protein] dehydratase: Thewi_0181.
Step 12: trans-Oct-2-enoyl-[acp] <=> Octanoyl-[acp]. Octanoyl-[acp] + NAD+ <=> trans-Oct-2-enoyl-[acp] + NADH + H+ (R04958, EC 1.3.1.9). Catalysed by enoyl-[acyl-carrier protein] reductase II: Thewi_1429.
Step 13: Octanoyl-[acp] + Malonyl-[acyl-carrier protein] => 3-Oxodecanoyl-[acp]. Octanoyl-[acp] + Malonyl-[acyl-carrier protein] <=> 3-Oxodecanoyl-[acp] + CO2 + Acyl-carrier protein (R04960, EC 2.3.1.179). Catalysed by 3-oxoacyl-[acyl-carrier-protein] synthase II: Thewi_1425.
Step 14: 3-Oxodecanoyl-[acp] <=> (3R)-3-Hydroxydecanoyl-[acyl-carrier protein]. (3R)-3-Hydroxydecanoyl-[acyl-carrier protein] + NADP+ <=> 3-Oxodecanoyl-[acp] + NADPH (R04534, EC 1.1.1.100). Catalysed by 3-oxoacyl-[acyl-carrier protein] reductase: Thewi_0068, Thewi_1427.
Step 15: (3R)-3-Hydroxydecanoyl-[acyl-carrier protein] <=> trans-Dec-2-enoyl-[acp]. (3R)-3-Hydroxydecanoyl-[acyl-carrier protein] <=> trans-Dec-2-enoyl-[acp] + H2O (R04535, EC 4.2.1.59). Catalysed by 3-hydroxyacyl-[acyl-carrier-protein] dehydratase: Thewi_0181.
Step 16: trans-Dec-2-enoyl-[acp] <=> Decanoyl-[acp]. Decanoyl-[acp] + NAD+ <=> trans-Dec-2-enoyl-[acp] + NADH + H+ (R04961, EC 1.3.1.9). Catalysed by enoyl-[acyl-carrier protein] reductase II: Thewi_1429.
Step 17: Decanoyl-[acp] + Malonyl-[acyl-carrier protein] => 3-Oxododecanoyl-[acp]. Decanoyl-[acp] + Malonyl-[acyl-carrier protein] <=> 3-Oxododecanoyl-[acp] + CO2 + Acyl-carrier protein (R04963, EC 2.3.1.179). Catalysed by 3-oxoacyl-[acyl-carrier-protein] synthase II: Thewi_1425.
Step 18: 3-Oxododecanoyl-[acp] <=> (3R)-3-Hydroxydodecanoyl-[acyl-carrier protein]. (3R)-3-Hydroxydodecanoyl-[acyl-carrier protein] + NADP+ <=> 3-Oxododecanoyl-[acp] + NADPH + H+ (R04964, EC 1.1.1.100). Catalysed by 3-oxoacyl-[acyl-carrier protein] reductase: Thewi_0068, Thewi_1427.
Step 19: (3R)-3-Hydroxydodecanoyl-[acyl-carrier protein] <=> trans-Dodec-2-enoyl-[acp]. (3R)-3-Hydroxydodecanoyl-[acyl-carrier protein] <=> trans-Dodec-2-enoyl-[acp] + H2O (R04965, EC 4.2.1.59). Catalysed by 3-hydroxyacyl-[acyl-carrier-protein] dehydratase: Thewi_0181.
Step 20: trans-Dodec-2-enoyl-[acp] <=> Dodecanoyl-[acyl-carrier protein]. Dodecanoyl-[acyl-carrier protein] + NAD+ <=> trans-Dodec-2-enoyl-[acp] + NADH + H+ (R04724, EC 1.3.1.9). Catalysed by enoyl-[acyl-carrier protein] reductase II: Thewi_1429.
Step 21: Dodecanoyl-[acyl-carrier protein] + Malonyl-[acyl-carrier protein] => 3-Oxotetradecanoyl-[acp]. Dodecanoyl-[acyl-carrier protein] + Malonyl-[acyl-carrier protein] <=> 3-Oxotetradecanoyl-[acp] + CO2 + Acyl-carrier protein (R04726, EC 2.3.1.179). Catalysed by 3-oxoacyl-[acyl-carrier-protein] synthase II: Thewi_1425.
Step 22: 3-Oxotetradecanoyl-[acp] <=> (3R)-3-Hydroxytetradecanoyl-[acyl-carrier protein]. (3R)-3-Hydroxytetradecanoyl-[acyl-carrier protein] + NADP+ <=> 3-Oxotetradecanoyl-[acp] + NADPH + H+ (R04566, EC 1.1.1.100). Catalysed by 3-oxoacyl-[acyl-carrier protein] reductase: Thewi_0068, Thewi_1427.
Step 23: (3R)-3-Hydroxytetradecanoyl-[acyl-carrier protein] <=> trans-Tetradec-2-enoyl-[acp]. (3R)-3-Hydroxytetradecanoyl-[acyl-carrier protein] <=> trans-Tetradec-2-enoyl-[acp] + H2O (R04568, EC 4.2.1.59). Catalysed by 3-hydroxyacyl-[acyl-carrier-protein] dehydratase: Thewi_0181.
Step 24: trans-Tetradec-2-enoyl-[acp] <=> Tetradecanoyl-[acp]. Tetradecanoyl-[acp] + NAD+ <=> trans-Tetradec-2-enoyl-[acp] + NADH + H+ (R04966, EC 1.3.1.9). Catalysed by enoyl-[acyl-carrier protein] reductase II: Thewi_1429.
Step 25: Tetradecanoyl-[acp] + Malonyl-[acyl-carrier protein] => 3-Oxohexadecanoyl-[acp]. Tetradecanoyl-[acp] + Malonyl-[acyl-carrier protein] <=> 3-Oxohexadecanoyl-[acp] + CO2 + Acyl-carrier protein (R04968, EC 2.3.1.179). Catalysed by 3-oxoacyl-[acyl-carrier-protein] synthase II: Thewi_1425.
Step 26: 3-Oxohexadecanoyl-[acp] <=> (3R)-3-Hydroxypalmitoyl-[acyl-carrier protein]. (3R)-3-Hydroxypalmitoyl-[acyl-carrier protein] + NADP+ <=> 3-Oxohexadecanoyl-[acp] + NADPH + H+ (R04543, EC 1.1.1.100). Catalysed by 3-oxoacyl-[acyl-carrier protein] reductase: Thewi_0068, Thewi_1427.
Step 27: (3R)-3-Hydroxypalmitoyl-[acyl-carrier protein] <=> trans-Hexadec-2-enoyl-[acp]. (3R)-3-Hydroxypalmitoyl-[acyl-carrier protein] <=> trans-Hexadec-2-enoyl-[acp] + H2O (R04544, EC 4.2.1.59). Catalysed by 3-hydroxyacyl-[acyl-carrier-protein] dehydratase: Thewi_0181.
Step 28: trans-Hexadec-2-enoyl-[acp] <=> Hexadecanoyl-[acp]. Hexadecanoyl-[acp] + NAD+ <=> trans-Hexadec-2-enoyl-[acp] + NADH + H+ (R04969, EC 1.3.1.9). Catalysed by enoyl-[acyl-carrier protein] reductase II: Thewi_1429.

## Fatty acid biosynthesis, initiation (module M00082, partly present)
Step 1: Acetyl-CoA <=> Malonyl-CoA. Reaction R00742. No gene is listed for this step.
Step 2: Malonyl-CoA => Malonyl-[acyl-carrier protein]. Malonyl-CoA + Acyl-carrier protein <=> CoA + Malonyl-[acyl-carrier protein] (R01626, EC 2.3.1.39). Catalysed by [acyl-carrier-protein] S-malonyltransferase: Thewi_1428.
Step 3: From the substrate of step 1: Acetyl-CoA => Acetyl-[acyl-carrier protein]. Reaction R01624. No gene is listed for this step.
Step 4: Acetyl-[acyl-carrier protein] + Malonyl-[acyl-carrier protein] => Acetoacetyl-[acp]. Reaction R04355 (Thewi_1425), as in step 1 of module M00083.
- Alternative to steps 3-4: Acetyl-CoA + Malonyl-[acyl-carrier protein] => Acetoacetyl-[acp]. Acetyl-CoA + Malonyl-[acyl-carrier protein] <=> Acetoacetyl-[acp] + CoA + CO2 (R10707, EC 2.3.1.180). Catalysed by 3-oxoacyl-[acyl-carrier-protein] synthase III: Thewi_0631, Thewi_0635, Thewi_1430.

## Further reactions
- Hexadecanoic acid => Palmitoyl-CoA. ATP + Hexadecanoic acid + CoA <=> AMP + Palmitoyl-CoA + Diphosphate (R01280, EC 6.2.1.3). Catalysed by long-chain-fatty-acid---CoA ligase: Thewi_1933.
- Acyl-[acyl-carrier protein] + Malonyl-[acyl-carrier protein] => 3-Oxoacyl-[acyl-carrier protein]. Acyl-[acyl-carrier protein] + Malonyl-[acyl-carrier protein] <=> 3-Oxoacyl-[acyl-carrier protein] + CO2 + Acyl-carrier protein (R02768, EC 2.3.1.179). Catalysed by 3-oxoacyl-[acyl-carrier-protein] synthase II: Thewi_1425.
- 3-Oxoacyl-[acyl-carrier protein] <=> (3R)-3-Hydroxyacyl-[acyl-carrier protein]. (3R)-3-Hydroxyacyl-[acyl-carrier protein] + NADP+ <=> 3-Oxoacyl-[acyl-carrier protein] + NADPH + H+ (R02767, EC 1.1.1.100). Catalysed by 3-oxoacyl-[acyl-carrier protein] reductase: Thewi_0068, Thewi_1427.
- (3R)-3-Hydroxyacyl-[acyl-carrier protein] <=> trans-2,3-Dehydroacyl-[acyl-carrier protein]. (3R)-3-Hydroxyacyl-[acyl-carrier protein] <=> trans-2,3-Dehydroacyl-[acyl-carrier protein] + H2O (R10208, EC 4.2.1.59). Catalysed by 3-hydroxyacyl-[acyl-carrier-protein] dehydratase: Thewi_0181.
- trans-2,3-Dehydroacyl-[acyl-carrier protein] <=> Acyl-[acyl-carrier protein]. Acyl-[acyl-carrier protein] + NAD+ <=> trans-2,3-Dehydroacyl-[acyl-carrier protein] + NADH + H+ (R01403, EC 1.3.1.9). Catalysed by enoyl-[acyl-carrier protein] reductase II: Thewi_1429.
- Hexadecanoyl-[acp] + Malonyl-[acyl-carrier protein] => 3-Oxostearoyl-[acp]. Hexadecanoyl-[acp] + Malonyl-[acyl-carrier protein] <=> 3-Oxostearoyl-[acp] + Acyl-carrier protein + CO2 (R07762, EC 2.3.1.179). Catalysed by 3-oxoacyl-[acyl-carrier-protein] synthase II: Thewi_1425.
- 3-Oxostearoyl-[acp] <=> (3R)-3-Hydroxyoctadecanoyl-[acyl-carrier protein]. 3-Oxostearoyl-[acp] + NADPH + H+ <=> (3R)-3-Hydroxyoctadecanoyl-[acyl-carrier protein] + NADP+ (R07763, EC 1.1.1.100). Catalysed by 3-oxoacyl-[acyl-carrier protein] reductase: Thewi_0068, Thewi_1427.
- (3R)-3-Hydroxyoctadecanoyl-[acyl-carrier protein] <=> (2E)-Octadecenoyl-[acp]. (3R)-3-Hydroxyoctadecanoyl-[acyl-carrier protein] <=> (2E)-Octadecenoyl-[acp] + H2O (R07764, EC 2.3.1.-, 4.2.1.-). Catalysed by 3-hydroxyacyl-[acyl-carrier-protein] dehydratase: Thewi_0181.
- (2E)-Octadecenoyl-[acp] <=> Octadecanoyl-[acyl-carrier protein]. (2E)-Octadecenoyl-[acp] + NADH + H+ <=> Octadecanoyl-[acyl-carrier protein] + NAD+ (R07765, EC 1.3.1.9). Catalysed by enoyl-[acyl-carrier protein] reductase II: Thewi_1429.
- Long-chain fatty acid => Long-chain acyl-CoA. ATP + Long-chain fatty acid + CoA <=> AMP + Diphosphate + Long-chain acyl-CoA (R00390, EC 6.2.1.3). Catalysed by long-chain-fatty-acid---CoA ligase: Thewi_1933.

## Other genes on the map
- Thewi_1426: Acyl carrier protein [K02078]

## Modules complete in this genome
- beta-Oxidation, acyl-CoA synthesis (M00086)
- Fatty acid biosynthesis, elongation (M00083)
